L-cysteine biosynthesis in Acinetobacter calcoaceticus

Class: Amino-acid biosynthesis. Proteins placed by automatic annotation (unreviewed entries).

Sub-pathway: L-cysteine from L-serine
Step 2 of 2: cysteine synthase (EC 2.5.1.47). Genes: EC844_11150 (A0A4R1XW61), EC844_11722 (A0A4R1XXM6)
  O-acetyl-L-serine + hydrogen sulfide = L-cysteine + acetate [RHEA:14829]
